Molybdopterin biosynthesis in Prosthecobacter gellanilyticus

Class: Cofactor biosynthesis. Proteins placed by automatic annotation (unreviewed entries).

Member: molybdopterin adenylyltransferase (EC 2.7.7.75). Genes: mogA (BGE01nite_34220, A0A512MCP6)
  molybdopterin + ATP + H(+) = adenylyl-molybdopterin + diphosphate [RHEA:31331]
Member: molybdopterin molybdotransferase (EC 2.10.1.1). Genes: moeA1 (BGE01nite_37040, A0A512MCE5)
  adenylyl-molybdopterin + molybdate = Mo-molybdopterin + AMP + H(+) [RHEA:35047]
Member: cyclic pyranopterin monophosphate synthase (EC 4.6.1.17). Genes: moaC (BGE01nite_25450, A0A512M935)
  (8S)-3',8-cyclo-7,8-dihydroguanosine 5'-triphosphate = cyclic pyranopterin phosphate + diphosphate [RHEA:49580]
Other members. Genes: BGE01nite_11290 (A0A512M535)
